Urea cycle in Capra hircus

Class: Nitrogen metabolism. Proteins placed by automatic annotation (unreviewed entries).

Sub-pathway: L-citrulline from L-ornithine and carbamoyl phosphate
Step 1 of 1: ornithine carbamoyltransferase (EC 2.1.3.3). Genes: D3INW9, ENSCHIG00000007645.1 (A0A452DUP5)
  carbamoyl phosphate + L-ornithine = L-citrulline + phosphate + H(+) [RHEA:19513]

Sub-pathway: (N(omega)-L-arginino)succinate from L-aspartate and L-citrulline
Step 1 of 1: argininosuccinate synthase (EC 6.3.4.5). Genes: D3INW8, ASS1 (A0A452F1Z3)
  L-citrulline + L-aspartate + ATP = 2-(N(omega)-L-arginino)succinate + AMP + diphosphate + H(+) [RHEA:10932]

Sub-pathway: L-arginine and fumarate from (N(omega)-L-arginino)succinate
Step 1 of 1: argininosuccinate lyase (EC 4.3.2.1). Genes: C6K4R7, ASL (A0A452EST1)
  2-(N(omega)-L-arginino)succinate = fumarate + L-arginine [RHEA:24020]

Sub-pathway: L-ornithine and urea from L-arginine
Step 1 of 1: arginase (EC 3.5.3.1). Genes: C6K4R6, ARG2 (A0A452EZD8), ARG1 (A0A452FLB4)
  L-arginine + H2O = urea + L-ornithine [RHEA:20569]

Not placed at a step:
Other members. Genes: ARG1 (A0A452FLT7)
